N(7)-methylguanine-tRNA biosynthesis in Paracoccus sulfuroxidans

Class: tRNA modification. Proteins placed by automatic annotation (unreviewed entries).

Member: tRNA (guanine(46)-N(7))-methyltransferase (EC 2.1.1.33). Genes: trmB (IQ24_01559, A0A562NSL2)
  guanosine(46) in tRNA + S-adenosyl-L-methionine = N(7)-methylguanosine(46) in tRNA + S-adenosyl-L-homocysteine [RHEA:42708]
